Isopentenyl diphosphate biosynthesis via mevalonate pathway in Cavia porcellus

Class: Isoprenoid biosynthesis. Proteins placed by automatic annotation (unreviewed entries).

Sub-pathway: isopentenyl diphosphate from (R)-mevalonate
Step 1 of 3: mevalonate kinase (EC 2.7.1.36). Genes: Mvk (H0WBY0)
  (R)-mevalonate + ATP = (R)-5-phosphomevalonate + ADP + H(+) [RHEA:17065]
Step 2 of 3: phosphomevalonate kinase (EC 2.7.4.2). Genes: Pmvk (H0V6W2)
  (R)-5-phosphomevalonate + ATP = (R)-5-diphosphomevalonate + ADP [RHEA:16341]
